Pathway: Valine, leucine and isoleucine biosynthesis - Luteibacter pinisoli
KEGG pathway lpy00290
Organism: Luteibacter pinisoli (Prokaryotes > Bacteria > other Gammaproteobacteria > Luteibacter)
The steps and any description are KEGG's general ones. This genome's genes are matched to them by orthology.
Class: Metabolism > Amino acid metabolism

Valine/isoleucine biosynthesis, pyruvate => valine / 2-oxobutanoate => isoleucine (module M00019, complete in this genome)
1) Pyruvate => (S)-2-Acetolactate. (S)-2-Acetolactate + CO2 <=> 2 Pyruvate (R00226, EC 2.2.1.6). Catalysed by acetolactate synthase I/II/III large subunit: ilvB (FIV34_19510); acetolactate synthase I/III small subunit: ilvN (FIV34_19515).
2) (S)-2-Acetolactate <=> 3-Hydroxy-3-methyl-2-oxobutanoic acid (R05071, EC 1.1.1.86). Catalysed by ketol-acid reductoisomerase: ilvC (FIV34_19505).
3) 3-Hydroxy-3-methyl-2-oxobutanoic acid <=> (R)-2,3-Dihydroxy-3-methylbutanoate. (R)-2,3-Dihydroxy-3-methylbutanoate + NADP+ <=> 3-Hydroxy-3-methyl-2-oxobutanoic acid + NADPH + H+ (R04440, EC 1.1.1.86). Catalysed by ketol-acid reductoisomerase: ilvC.
- Alternative to steps 2-3: (S)-2-Acetolactate => (R)-2,3-Dihydroxy-3-methylbutanoate. (R)-2,3-Dihydroxy-3-methylbutanoate + NADP+ <=> (S)-2-Acetolactate + NADPH + H+ (R04439, EC 1.1.1.86). Catalysed by ketol-acid reductoisomerase: ilvC.
4) (R)-2,3-Dihydroxy-3-methylbutanoate => 3-Methyl-2-oxobutanoic acid. (R)-2,3-Dihydroxy-3-methylbutanoate <=> 3-Methyl-2-oxobutanoic acid + H2O (R04441, EC 4.2.1.9). Catalysed by dihydroxy-acid dehydratase: ilvD (FIV34_19500).
5) 3-Methyl-2-oxobutanoic acid => L-Valine. L-Valine + 2-Oxoglutarate <=> 3-Methyl-2-oxobutanoic acid + L-Glutamate (R01214, EC 2.6.1.42). Catalysed by branched-chain amino acid aminotransferase: FIV34_03160, FIV34_19480.
6) New starting compound: 2-Oxobutanoate => (S)-2-Aceto-2-hydroxybutanoate. Pyruvate + 2-Oxobutanoate <=> (S)-2-Aceto-2-hydroxybutanoate + CO2 (R08648, EC 2.2.1.6). Catalysed by acetolactate synthase I/II/III large subunit: ilvB; acetolactate synthase I/III small subunit: ilvN.
7) (S)-2-Aceto-2-hydroxybutanoate <=> (R)-3-Hydroxy-3-methyl-2-oxopentanoate (R05069, EC 1.1.1.86). Catalysed by ketol-acid reductoisomerase: ilvC.
8) (R)-3-Hydroxy-3-methyl-2-oxopentanoate <=> (R)-2,3-Dihydroxy-3-methylpentanoate. (R)-2,3-Dihydroxy-3-methylpentanoate + NADP+ <=> (R)-3-Hydroxy-3-methyl-2-oxopentanoate + NADPH + H+ (R05068, EC 1.1.1.86). Catalysed by ketol-acid reductoisomerase: ilvC.
9) (R)-2,3-Dihydroxy-3-methylpentanoate => (S)-3-Methyl-2-oxopentanoic acid. (R)-2,3-Dihydroxy-3-methylpentanoate <=> (S)-3-Methyl-2-oxopentanoic acid + H2O (R05070, EC 4.2.1.9). Catalysed by dihydroxy-acid dehydratase: ilvD.
10) (S)-3-Methyl-2-oxopentanoic acid => L-Isoleucine. L-Isoleucine + 2-Oxoglutarate <=> (S)-3-Methyl-2-oxopentanoic acid + L-Glutamate (R02199, EC 2.6.1.42). Catalysed by branched-chain amino acid aminotransferase: FIV34_03160, FIV34_19480.

Leucine biosynthesis, 2-oxoisovalerate => 2-oxoisocaproate (module M00432, complete in this genome)
1) 3-Methyl-2-oxobutanoic acid + Acetyl-CoA => alpha-Isopropylmalate. alpha-Isopropylmalate + CoA <=> Acetyl-CoA + 3-Methyl-2-oxobutanoic acid + H2O (R01213, EC 2.3.3.13). Catalysed by 2-isopropylmalate synthase: FIV34_19475.
2) alpha-Isopropylmalate <=> (2R,3S)-3-Isopropylmalate. alpha-Isopropylmalate <=> 2-Isopropylmaleate + H2O (R03968, EC 4.2.1.33). Catalysed by 3-isopropylmalate/(R)-2-methylmalate dehydratase large subunit: leuC (FIV34_19485); 3-isopropylmalate/(R)-2-methylmalate dehydratase small subunit: leuD (FIV34_19490). Then: (2R,3S)-3-Isopropylmalate <=> 2-Isopropylmaleate + H2O (R04001, EC 4.2.1.33). Catalysed by 3-isopropylmalate/(R)-2-methylmalate dehydratase large subunit: leuC; 3-isopropylmalate/(R)-2-methylmalate dehydratase small subunit: leuD.
3) (2R,3S)-3-Isopropylmalate => 4-Methyl-2-oxopentanoate. (2R,3S)-3-Isopropylmalate + NAD+ <=> (2S)-2-Isopropyl-3-oxosuccinate + NADH + H+ (R04426, EC 1.1.1.85). Catalysed by 3-isopropylmalate dehydrogenase: leuB (FIV34_19495). Then: 4-Methyl-2-oxopentanoate + CO2 <=> (2S)-2-Isopropyl-3-oxosuccinate (R01652). Non-enzymatic.

Isoleucine biosynthesis, pyruvate => 2-oxobutanoate (module M00535, partly present)
1) Pyruvate => (R)-2-Methylmalate. Reaction R07399. No gene is listed for this step.
2) (R)-2-Methylmalate => 2-Methylmaleate. (R)-2-Methylmalate <=> 2-Methylmaleate + H2O (R03896, EC 4.2.1.35). Catalysed by 3-isopropylmalate/(R)-2-methylmalate dehydratase large subunit: leuC; 3-isopropylmalate/(R)-2-methylmalate dehydratase small subunit: leuD.
3) 2-Methylmaleate => D-erythro-3-Methylmalate. 2-Methylmaleate + H2O <=> D-erythro-3-Methylmalate (R03898, EC 4.2.1.35). Catalysed by 3-isopropylmalate/(R)-2-methylmalate dehydratase large subunit: leuC; 3-isopropylmalate/(R)-2-methylmalate dehydratase small subunit: leuD.
4) D-erythro-3-Methylmalate => 2-Oxobutanoate. 2-Oxobutanoate + CO2 + NADH + H+ <=> D-erythro-3-Methylmalate + NAD+ (R00994, EC 1.1.1.85). Catalysed by 3-isopropylmalate dehydrogenase: leuB.

Further reactions
- L-Threonine => 2-Oxobutanoate. L-Threonine <=> 2-Oxobutanoate + Ammonia (R00996, EC 4.3.1.19). Catalysed by threonine dehydratase: FIV34_19585.
- 3-Methyl-2-oxobutanoic acid <=> L-Valine. L-Valine + Pyruvate <=> 3-Methyl-2-oxobutanoic acid + L-Alanine (R01215, EC 2.6.1.66). Catalysed by alanine-synthesizing transaminase: FIV34_19035.
- 3-Methyl-2-oxobutanoic acid => L-Valine. L-Valine + H2O + NAD+ <=> 3-Methyl-2-oxobutanoic acid + Ammonia + NADH + H+ (R01434, EC 1.4.1.9). Catalysed by leucine dehydrogenase: FIV34_14760.
- (S)-3-Methyl-2-oxopentanoic acid => L-Isoleucine. L-Isoleucine + NAD+ + H2O <=> (S)-3-Methyl-2-oxopentanoic acid + Ammonia + NADH + H+ (R02196, EC 1.4.1.9). Catalysed by leucine dehydrogenase: FIV34_14760.
- L-Leucine <=> 4-Methyl-2-oxopentanoate. L-Leucine + H2O + NAD+ <=> 4-Methyl-2-oxopentanoate + Ammonia + NADH + H+ (R01088, EC 1.4.1.9). Catalysed by leucine dehydrogenase: FIV34_14760.
- L-Leucine <=> 4-Methyl-2-oxopentanoate. L-Leucine + 2-Oxoglutarate <=> 4-Methyl-2-oxopentanoate + L-Glutamate (R01090, EC 2.6.1.42). Catalysed by branched-chain amino acid aminotransferase: FIV34_03160, FIV34_19480.

Modules complete in this genome
- Valine/isoleucine biosynthesis, pyruvate => valine / 2-oxobutanoate => isoleucine (M00019)
- Isoleucine biosynthesis, threonine => 2-oxobutanoate => isoleucine (M00570)
- Leucine biosynthesis, 2-oxoisovalerate => 2-oxoisocaproate (M00432)
